L-kynurenine degradation in Tyrannus savana

Class: Amino-acid degradation. Proteins placed by automatic annotation (unreviewed entries).

Sub-pathway: kynurenate from L-kynurenine
Step 1 of 2: kynurenine--oxoglutarate transaminase (EC 2.6.1.7); cysteine-S-conjugate beta-lyase (EC 4.4.1.13); kynurenine--glyoxylate transaminase (EC 2.6.1.63). Genes: Kyat3 (TYRSAV_R10113, A0A7L0XKQ3)
  L-kynurenine + 2-oxoglutarate = kynurenate + L-glutamate + H2O [RHEA:65560]
  an S-substituted L-cysteine + H2O = a thiol + pyruvate + NH4(+) [RHEA:18121]
  L-kynurenine + glyoxylate = kynurenate + glycine + H2O [RHEA:65896]
  3-hydroxy-L-kynurenine + glyoxylate = xanthurenate + glycine + H2O [RHEA:65900]
